Organism: Saccharum spontaneum
Source: MapMan bin assignment (PLAZA 5.0)

Genes assigned to this bin (12):
Sspon.07G0027820-3D Sspon.02G0004830-3D Sspon.02G0037090-2D Sspon.02G0037090-1B Sspon.07G0027810-2C Sspon.07G0027810-3D Sspon.07G0027820-1B Sspon.02G0004830-1A Sspon.02G0004830-2B Sspon.07G0027810-1B Sspon.07G0027810-1P Sspon.07G0027820-2C

MapMan bin: External stimuli response > pathogen > defense mechanisms > pathogen polygalacturonase inhibitor (PGIP)
Identifier: 26.9.3.4
Parent bin: External stimuli response > pathogen > defense mechanisms
